Gut microbiome atlas model msp_0518: Nitrotoluene degradation
Organism: unclassified Coriobacteriia (metagenomic species pangenome msp_0518)
3 reactions.
The model file names no subsystems; reactions are grouped by the subsystem or pathway that their identifiers have in BiGG, VMH, KEGG or MetaCyc, so a group may be only a fragment of its pathway.

1. rxn07804, EC 1.-.-.-
   2 NADPH + 2 H+ + Trinitrotoluene -> H2O + 2 NADP + 4-Hydroxylamino-2,6-dinitrotoluene  (cytosol)

2. rxn07807, EC 1.-.-.-
   2 NADH + 2 H+ + Trinitrotoluene -> H2O + 2 NAD + 4-Hydroxylamino-2,6-dinitrotoluene  (cytosol)

3. rxn07832, EC 1.-.-.-
   2 NADH + 2 H+ + Trinitrotoluene <-> H2O + 2 NAD + 2-Hydroxylamino-4,6-dinitrotoluene  (cytosol)